Carbohydrate-active enzymes of one genome, by CAZy family (locus or protein name [GenBank protein]).
Glycoside Hydrolases (GH) in 13 proteins; GlycosylTransferases (GT) in 23 proteins; Carbohydrate Esterases (CE) in 2 proteins; Carbohydrate-Binding Modules (CBM) in 4 proteins

GH2
  FWK55_06980 (UidA) [QEH21938.1]
GH3
  FWK55_00520 [QEH20785.1]
  FWK55_03365 (NagZ) [QEH21276.1]
GH23
  FWK55_00160 (MltC) [QEH20716.1]
  FWK55_06500 (fragment) [QEH21851.1]
  FWK55_05350 (MltF) [QEH21643.1]
GH24
  FWK55_07600 [QEH22037.1]
GH29
  FWK55_02210 [QEH21078.1]
GH77
  FWK55_04785 (MalQ) [QEH21541.1]
GH102
  FWK55_02575 (MltA) [QEH21140.1]
GHnc
  FWK55_01180 (MltG) [QEH20898.1]
GT2
  FWK55_03045 [QEH21214.1]
  FWK55_09030 [QEH22294.1]
GT2+GT2
  FWK55_08095 [QEH22126.1]
GT5
  FWK55_04765 (GlgA) [QEH21537.1]
GT8
  FWK55_03035 (fragment) [QEH21212.1]
  FWK55_03040 (fragment) [QEH21213.1]
GT9
  FWK55_00460 (RfaC) [QEH20774.1]
  FWK55_00455 (WaaF) [QEH20773.1]
GT19
  FWK55_07455 (LpxB) [QEH22011.1]
GT25
  FWK55_03060 [QEH21217.1]
  FWK55_03055 (fragment) [QEH21216.1]
  FWK55_03050 (fragment) [QEH21215.1]
GT28
  FWK55_01795 (MurG) [QEH21000.1]
GT30
  FWK55_00570 [QEH20795.1]
GT35
  FWK55_04760 [QEH21536.1]
GT51
  FWK55_03500 [QEH21299.1]
  FWK55_04415 (MrcB) [QEH21471.1]
GT52
  FWK55_00345 [QEH20753.1]
GT100
  FWK55_05065 (fragment) [QEH22440.1]
GT119
  FWK55_01790 (FtsW) [QEH20999.1]
  FWK55_07960 (RodA) [QEH22100.1]
GTnc
  FWK55_02810 [QEH21173.1]
  FWK55_05685 (fragment) [QEH21705.1]
CE9
  FWK55_05480 (NagA) [QEH21664.1]
CE11
  FWK55_01825 (LpxC) [QEH21006.1]
CBM48+GH13
  FWK55_04775 (GlgX) [QEH21539.1]
  FWK55_04780 (GlgB) [QEH21540.1]
CBM50
  FWK55_01110 [QEH20884.1]
CBM50+CBM50
  FWK55_05765 [QEH21720.1]

The entry described above is Histophilus somni UOC-KLM-ATR-011.